Methane metabolism - Brevibacillus agri
KEGG pathway bagr00680
Organism: Brevibacillus agri (Prokaryotes > Bacteria > Bacilli > Brevibacillus)
Derived from the reference map by orthology, which does not show that the pathway is active here.
Only part of this genome's gene assignments is listed here.
Class: Metabolism > Energy metabolism

Serine biosynthesis, glycerate-3P => serine (module M00020, partly present)
Step 1: 3-Phospho-D-glycerate => 3-Phosphonooxypyruvate. 3-Phospho-D-glycerate + NAD+ <=> 3-Phosphonooxypyruvate + NADH + H+ (R01513, EC 1.1.1.95). Catalysed by D-3-phosphoglycerate dehydrogenase / 2-oxoglutarate reductase: BA6348_16995, BA6348_17730.
Step 2: 3-Phosphonooxypyruvate => O-Phospho-L-serine. Reaction R04173.
Step 3: O-Phospho-L-serine => L-Serine. O-Phospho-L-serine + H2O <=> L-Serine + Orthophosphate (R00582, EC 3.1.3.3). Catalysed by phosphoserine phosphatase: BA6348_11190.

Formaldehyde assimilation, ribulose monophosphate pathway (module M00345, partly present)
Step 1: D-Ribulose 5-phosphate + Formaldehyde => D-arabino-Hex-3-ulose 6-phosphate. Reaction R05338.
Step 2: D-arabino-Hex-3-ulose 6-phosphate => D-Fructose 6-phosphate. Reaction R05339.
Step 3: D-Fructose 6-phosphate => D-Fructose 1,6-bisphosphate. ATP + D-Fructose 6-phosphate <=> ADP + D-Fructose 1,6-bisphosphate (R00756, EC 2.7.1.11). Catalysed by 6-phosphofructokinase 1: pfkA (BA6348_22080).
Step 4: D-Fructose 1,6-bisphosphate <=> D-Glyceraldehyde 3-phosphate. D-Fructose 1,6-bisphosphate <=> Glycerone phosphate + D-Glyceraldehyde 3-phosphate (R01068, EC 4.1.2.13). Catalysed by fructose-bisphosphate aldolase, class II: fba (BA6348_04835), BA6348_17735.

Further reactions
* Glycine => L-Serine. 5,10-Methylenetetrahydrofolate + Glycine + H2O <=> Tetrahydrofolate + L-Serine (R00945, EC 2.1.2.1). Catalysed by glycine hydroxymethyltransferase: BA6348_04935.
* 2-Phospho-D-glycerate <=> Phosphoenolpyruvate. 2-Phospho-D-glycerate <=> Phosphoenolpyruvate + H2O (R00658, EC 4.2.1.11). Catalysed by enolase 1/2/3: BA6348_05880.
* Oxaloacetate => (S)-Malate. (S)-Malate + NAD+ <=> Oxaloacetate + NADH + H+ (R00342, EC 1.1.1.37). Catalysed by malate dehydrogenase: mdh (BA6348_04375), mdh (BA6348_21995), mdh (BA6348_25025).
* Acetate <=> Acetyl phosphate. ATP + Acetate <=> ADP + Acetyl phosphate (R00315, EC 2.7.2.1). Catalysed by acetate kinase: BA6348_06720.
* Acetate <=> Acetyl-CoA. ATP + Acetate + CoA <=> AMP + Diphosphate + Acetyl-CoA (R00235, EC 6.2.1.1). Catalysed by acetyl-CoA synthetase: BA6348_16115, BA6348_18520.
* (2R)-3-Sulfolactate => 3-Sulfopyruvate. (2R)-3-Sulfolactate + NAD+ <=> 3-Sulfopyruvate + NADH + H+ (R07136, EC 1.1.1.37). Catalysed by malate dehydrogenase: mdh.
* D-Fructose 1,6-bisphosphate => D-Fructose 6-phosphate. D-Fructose 1,6-bisphosphate + H2O <=> D-Fructose 6-phosphate + Orthophosphate (R00762, EC 3.1.3.11). Catalysed by fructose-1,6-bisphosphatase II: glpX (BA6348_04850), glpX (BA6348_07495).
* L-Serine => 5,10-Methylenetetrahydromethanopterin. L-Serine + 5,6,7,8-Tetrahydromethanopterin <=> 5,10-Methylenetetrahydromethanopterin + Glycine + H2O (R09099, EC 2.1.2.1). Catalysed by glycine hydroxymethyltransferase: BA6348_04935.
* 2-Phospho-D-glycerate <=> 3-Phospho-D-glycerate (R01518, EC 5.4.2.11, 5.4.2.12). Catalysed by 2,3-bisphosphoglycerate-dependent phosphoglycerate mutase: BA6348_19265; 2,3-bisphosphoglycerate-independent phosphoglycerate mutase: BA6348_05875; 2,3-bisphosphoglycerate-dependent phosphoglycerate mutase: BA6348_10155.
* Formate => CO2. Formate + NAD+ <=> H+ + CO2 + NADH (R00519, EC 1.17.1.9). Catalysed by formate dehydrogenase major subunit: BA6348_18200.
